Organism: Acinetobacter dispersus. Proteins placed by automatic annotation (unreviewed entries).

Member: enoyl-[acyl-carrier-protein] reductase (NADH) (EC 1.3.1.9). Genes: F904_00650 (N9MXU4)
  a 2,3-saturated acyl-[ACP] + NAD(+) = a (2E)-enoyl-[ACP] + NADH + H(+) [RHEA:10240]
Member: 3-oxoacyl-[acyl-carrier-protein] reductase (EC 1.1.1.100). Genes: F904_03091 (N9MT92)
  a (3R)-hydroxyacyl-[ACP] + NADP(+) = a 3-oxoacyl-[ACP] + NADPH + H(+) [RHEA:17397]
Member: beta-ketoacyl-[acyl-carrier-protein] synthase I (EC 2.3.1.41). Genes: F904_03055 (N9LA54)
  a fatty acyl-[ACP] + malonyl-[ACP] + H(+) = a 3-oxoacyl-[ACP] + holo-[ACP] + CO2 [RHEA:22836]
  (3Z)-decenoyl-[ACP] + malonyl-[ACP] + H(+) = 3-oxo-(5Z)-dodecenoyl-[ACP] + holo-[ACP] + CO2 [RHEA:54940]
Other members. Genes: F904_03852 (N9L1E3), F904_02265 (N9L7R0), acpP (F904_03090, N9LA41), acpP (F904_03866, N9MH73)

Pathway: fatty acid biosynthesis (lipid metabolism) in Acinetobacter dispersus.
